A KEGG organism pathway
Organism: Brevundimonas staleyi (Prokaryotes > Bacteria > Alphaproteobacteria > Brevundimonas)
Derived from the reference map by orthology, which does not show that the pathway is active here.

## Reactions
Malonyl-CoA + Acyl-carrier protein => Malonyl-[acyl-carrier protein]. Malonyl-CoA + Acyl-carrier protein <=> CoA + Malonyl-[acyl-carrier protein] (R01626, EC 2.3.1.39). Catalysed by [acyl-carrier-protein] S-malonyltransferase: fabD (ACETK8_07710).
Apo-[acyl-carrier protein] => Acyl-carrier protein. CoA + Apo-[acyl-carrier protein] <=> Adenosine 3',5'-bisphosphate + Acyl-carrier protein (R01625, EC 2.7.8.7). Catalysed by holo-[acyl-carrier protein] synthase: acpS (ACETK8_13940).

## Other genes on the map
ACETK8_07725: acyl carrier protein [K02078]

This pathway is Mycolic acid biosynthesis - Brevundimonas staleyi.
KEGG pathway bsta00074
Class: Metabolism > Lipid metabolism
